Organism: Clavispora lusitaniae ATCC 42720. Proteins placed by automatic annotation (unreviewed entries).

Sub-pathway: succinate from succinyl-CoA (ligase route)
Step 1 of 1: succinate--CoA ligase (ADP-forming) (EC 6.2.1.5). Genes: CLUG_02473 (C4Y4A1), CLUG_03602 (C4Y618)
  succinate + ATP + CoA = succinyl-CoA + ADP + phosphate [RHEA:17661]

Sub-pathway: fumarate from succinate (eukaryal route)
Step 1 of 1: succinate dehydrogenase (EC 1.3.5.1). Genes: CLUG_00494 (C4XX21), CLUG_04005 (C4Y771)
  a quinone + succinate = fumarate + a quinol [RHEA:40523]

Pathway: tricarboxylic acid cycle (carbohydrate metabolism) in Clavispora lusitaniae ATCC 42720.
